L-arginine degradation via AST pathway in Aidingimonas halophila

Class: Amino-acid degradation. Proteins placed by automatic annotation (unreviewed entries).

Sub-pathway: L-glutamate and succinate from L-arginine
Step 2 of 5: N-succinylarginine dihydrolase (EC 3.5.3.23). Genes: astB (SAMN05443545_104236, A0A1H2ZR80)
  N(2)-succinyl-L-arginine + 2 H2O + 2 H(+) = N(2)-succinyl-L-ornithine + 2 NH4(+) + CO2 [RHEA:19533]
Step 4 of 5: succinylglutamate-semialdehyde dehydrogenase (EC 1.2.1.71). Genes: astD (SAMN05443545_104235, A0A1H2ZR99)
  N-succinyl-L-glutamate 5-semialdehyde + NAD(+) + H2O = N-succinyl-L-glutamate + NADH + 2 H(+) [RHEA:10812]
Step 5 of 5: succinylglutamate desuccinylase (EC 3.5.1.96). Genes: astE (SAMN05443545_101627, A0A1H2SQX9)
  N-succinyl-L-glutamate + H2O = L-glutamate + succinate [RHEA:15169]
